L-cysteine biosynthesis in Modicisalibacter ilicicola DSM 19980

Class: Amino-acid biosynthesis. Proteins placed by automatic annotation (unreviewed entries).

Sub-pathway: L-cysteine from L-serine
Step 2 of 2: cysteine synthase (EC 2.5.1.47). Genes: SAMN02745148_03159 (A0A1M5D8Q0)
  O-acetyl-L-serine + hydrogen sulfide = L-cysteine + acetate [RHEA:14829]
